# Chromatin organisation > post-translational histone modification > histone methylation > lysine methylation > COMPASS histone trimethylation complex > component ASH2

Organism: Beta vulgaris subsp. vulgaris
Source: MapMan bin assignment (MapMan store resource 534)

Genes assigned to this bin (1):
- bv4_073080_kuxh

Identifier: 12.3.1.1.1.1
Parent bin: Chromatin organisation > post-translational histone modification > histone methylation > lysine methylation > COMPASS histone trimethylation complex
